7,8-dihydroneopterin triphosphate biosynthesis in Gordonia asplenii

Class: Cofactor biosynthesis. Proteins placed by automatic annotation (unreviewed entries).

Sub-pathway: 7,8-dihydroneopterin triphosphate from GTP
Step 1 of 1: GTP cyclohydrolase I (EC 3.5.4.16). Genes: HH308_06170 (A0A848KS51), folE (HH308_26515, A0A848L2X4)
  GTP + H2O = 7,8-dihydroneopterin 3'-triphosphate + formate + H(+) [RHEA:17473]
